Organism: Manihot esculenta
Source: PlantRegMap
Method: promoter motif matches that lie in conserved elements or pass the FunTFBS conservation filter

Targets with a functional binding site (FunTFBS) (80):
Manes.01G077500, Manes.01G142900, Manes.02G044800, Manes.02G139200, Manes.02G197900, Manes.03G112500, Manes.03G141900, Manes.03G156200, Manes.03G156300, Manes.03G166900, Manes.03G178800, Manes.03G179300, Manes.03G188400, Manes.04G008400, Manes.04G018600, Manes.04G071700, Manes.04G163700, Manes.05G016600, Manes.05G059000, Manes.05G087100, Manes.05G107100, Manes.05G145600, Manes.06G011900, Manes.06G030500, Manes.06G179400,
Manes.07G060000, Manes.08G032500, Manes.08G113100, Manes.08G122500, Manes.08G124900, Manes.08G133000, Manes.09G016100, Manes.09G080600, Manes.09G089100, Manes.09G099700, Manes.09G175000, Manes.09G175600, Manes.09G186500, Manes.10G006700, Manes.10G013600, Manes.10G031000, Manes.10G053800, Manes.10G078900, Manes.10G083800, Manes.11G019400, Manes.11G032100, Manes.11G047500, Manes.11G134200, Manes.11G144900, Manes.12G003400,
Manes.12G014900, Manes.12G018200, Manes.12G029100, Manes.12G126300, Manes.13G049300, Manes.13G060700, Manes.13G123400, Manes.13G144200, Manes.13G147300, Manes.14G020900, Manes.14G052100, Manes.14G071600, Manes.14G140700, Manes.15G023700, Manes.15G043900, Manes.15G049500, Manes.16G011500, Manes.16G038900, Manes.16G051400, Manes.16G071200, Manes.16G087300, Manes.16G129100, Manes.17G060800, Manes.17G061900, Manes.17G069800,
Manes.17G090400, Manes.17G096600, Manes.18G044100, Manes.18G117500, Manes.18G136400

Targets with a motif in a conserved element (233):
Manes.16G033400, Manes.09G080000, Manes.02G004300, Manes.08G101900, Manes.12G033300, Manes.02G092600, Manes.04G087600, Manes.07G120100, Manes.11G140900, Manes.04G032200, Manes.13G127100, Manes.12G110300, Manes.07G106300, Manes.17G105600, Manes.18G075200, Manes.11G142400, Manes.01G116500, Manes.10G090700, Manes.02G040800, Manes.18G073400, Manes.16G128000, Manes.S089300, Manes.14G070200, Manes.15G113700, Manes.S022900,
Manes.10G087200, Manes.09G135400, Manes.08G143800, Manes.18G050800, Manes.16G034500, Manes.06G159200, Manes.13G086300, Manes.08G077900, Manes.14G126500, Manes.01G212300, Manes.07G075100, Manes.13G062500, Manes.05G156800, Manes.17G113100, Manes.10G151100, Manes.18G048200, Manes.05G190400, Manes.05G013000, Manes.17G084400, Manes.16G038300, Manes.S034000, Manes.02G016200, Manes.17G080100, Manes.16G049200, Manes.16G071100,
Manes.03G197500, Manes.12G094000, Manes.18G080000, Manes.15G162700, Manes.03G129100, Manes.04G143800, Manes.08G162500, Manes.09G182800, Manes.14G116700, Manes.14G078500, Manes.12G048300, Manes.S046300, Manes.07G122700, Manes.S072900, Manes.15G060300, Manes.01G218100, Manes.06G115300, Manes.08G108200, Manes.18G015300, Manes.03G055400, Manes.13G085000, Manes.13G066900, Manes.09G059900, Manes.12G011300, Manes.10G042600,
Manes.01G118200, Manes.07G049000, Manes.12G116700, Manes.06G128600, Manes.17G097600, Manes.01G007500, Manes.08G030900, Manes.17G047900, Manes.14G070900, Manes.14G043500, Manes.13G085200, Manes.02G070800, Manes.03G101200, Manes.01G082500, Manes.05G001300, Manes.03G090100, Manes.16G133900, Manes.15G130700, Manes.01G100700, Manes.16G091700, Manes.16G057700, Manes.16G064900, Manes.15G112900, Manes.01G147000, Manes.S022600,
Manes.01G046600, Manes.01G045500, Manes.01G189600, Manes.03G065400, Manes.06G115200, Manes.18G074700, Manes.02G169000, Manes.16G114700, Manes.07G141300, Manes.S050000, Manes.03G171400, Manes.03G056300, Manes.15G083200, Manes.15G135800, Manes.18G096200, Manes.03G030600, Manes.05G095600, Manes.07G127000, Manes.02G144800, Manes.07G123200, Manes.14G140100, Manes.04G082300, Manes.17G090700, Manes.15G050800, Manes.11G022900,
Manes.02G096400, Manes.03G188100, Manes.01G054400, Manes.05G085200, Manes.03G049500, Manes.07G030400, Manes.01G224300, Manes.02G181700, Manes.03G039000, Manes.06G012200, Manes.03G183300, Manes.12G017800, Manes.02G096500, Manes.10G019700, Manes.11G133200, Manes.07G024900, Manes.01G117300, Manes.02G130000, Manes.09G166100, Manes.05G124100, Manes.11G137200, Manes.06G016900, Manes.08G044000, Manes.06G162100, Manes.14G001600,
Manes.13G005600, Manes.13G004700, Manes.14G124200, Manes.06G117500, Manes.09G183800, Manes.08G123800, Manes.06G086000, Manes.06G047500, Manes.08G011200, Manes.01G206100, Manes.12G039000, Manes.12G148300, Manes.16G126200, Manes.02G178100, Manes.18G091300, Manes.13G040400, Manes.02G085300, Manes.18G077100, Manes.02G029300, Manes.13G121100, Manes.09G006100, Manes.02G219300, Manes.16G083300, Manes.18G001500, Manes.02G080400,
Manes.11G072500, Manes.18G015400, Manes.03G195800, Manes.14G073700, Manes.17G102500, Manes.07G103200, Manes.13G042800, Manes.17G101100, Manes.02G174400, Manes.01G273000, Manes.15G132000, Manes.06G159300, Manes.13G040500, Manes.05G170800, Manes.01G077100, Manes.18G075100, Manes.08G119100, Manes.09G187500, Manes.09G127500, Manes.16G077600, Manes.02G052200, Manes.11G160600, Manes.01G178600, Manes.S100200, Manes.07G012900,
Manes.06G025200, Manes.04G133500, Manes.14G006200, Manes.09G096700, Manes.01G262700, Manes.05G027000, Manes.01G213600, Manes.14G111500, Manes.01G251900, Manes.14G149300, Manes.18G017500, Manes.02G128000, Manes.03G031900, Manes.02G088300, Manes.11G162000, Manes.02G031400, Manes.01G254600, Manes.05G022000, Manes.10G084800, Manes.02G076700, Manes.10G110700, Manes.03G029600, Manes.02G108400, Manes.11G008700, Manes.14G141900,
Manes.05G013600, Manes.06G120100, Manes.05G161200, Manes.18G023800, Manes.15G047500, Manes.12G103100, Manes.10G094400, Manes.01G219200

Regulon: Manes.03G090200 targets
